UDP-alpha-D-xylose biosynthesis in Portunus trituberculatus

Class: Nucleotide-sugar biosynthesis. Proteins placed by automatic annotation (unreviewed entries).

Sub-pathway: UDP-alpha-D-xylose from UDP-alpha-D-glucuronate
Step 1 of 1: UDP-glucuronate decarboxylase (EC 4.1.1.35). Genes: uxs1_1 (E2C01_013084, A0A5B7DFC6)
  UDP-alpha-D-glucuronate + H(+) = UDP-alpha-D-xylose + CO2 [RHEA:23916]
